Organism: Peptostreptococcus russellii. Proteins placed by automatic annotation (unreviewed entries).

Member: tRNA-guanosine(34) preQ1 transglycosylase (EC 2.4.2.29). Genes: tgt (SAMN05216454_10773, A0A1H8I8T6), tgt (UF10_02680, A0A2P7Q0R2)
  7-aminomethyl-7-carbaguanine + guanosine(34) in tRNA = 7-aminomethyl-7-carbaguanosine(34) in tRNA + guanine [RHEA:24104]
Member: S-adenosylmethionine:tRNA ribosyltransferase-isomerase (EC 2.4.99.17). Genes: queA (SAMN05216454_10774, A0A1H8I8C3), queA (UF10_02675, A0A2P7Q0S4)
  7-aminomethyl-7-carbaguanosine(34) in tRNA + S-adenosyl-L-methionine = epoxyqueuosine(34) in tRNA + adenine + L-methionine + 2 H(+) [RHEA:32155]
Member: epoxyqueuosine reductase (EC 1.17.99.6). Genes: queH (SAMN05216454_104104, A0A1H8GVG7), queH (UF10_08340, A0A2P7PYS0)
  epoxyqueuosine(34) in tRNA + AH2 = queuosine(34) in tRNA + A + H2O [RHEA:32159]

Pathway: tRNA-queuosine biosynthesis (trna modification) in Peptostreptococcus russellii.
